Hydrogen sulfide biosynthesis in Salinisphaera hydrothermalis C41B8

Class: Sulfur metabolism. Proteins placed by automatic annotation (unreviewed entries).

Sub-pathway: sulfite from sulfate
Step 1 of 3: sulfate adenylyltransferase (EC 2.7.7.4). Genes: sat (C41B8_15687, A0A084IHS9)
  sulfate + ATP + H(+) = adenosine 5'-phosphosulfate + diphosphate [RHEA:18133]
Step 2 of 3: adenylyl-sulfate kinase (EC 2.7.1.25). Genes: cysC (C41B8_01647, A0A084IQ09)
  adenosine 5'-phosphosulfate + ATP = 3'-phosphoadenylyl sulfate + ADP + H(+) [RHEA:24152]

Sub-pathway: hydrogen sulfide from sulfite (NADPH route)
Step 1 of 1: assimilatory sulfite reductase (NADPH) (EC 1.8.1.2). Genes: cysI (C41B8_00635, A0A084IR76), C41B8_00640 (A0A084IR77)
  hydrogen sulfide + 3 NADP(+) + 3 H2O = sulfite + 3 NADPH + 4 H(+) [RHEA:13801]
